Lyases: phosphorus-oxygen lyases (EC 4.6) in the metabolic network rhea_NEIMB of Neisseria meningitidis serogroup B (strain ATCC BAA-335 / MC58)

- 2-C-methyl-D-erythritol 2,4-cyclodiphosphate synthase: CMP + 2-C-methyl-D-erythritol 2,4-cyclic diphosphate <=> 4-CDP-2-C-methyl-D-erythritol 2-phosphate [generic compartment 1]. Genes: NMB1512. EC 4.6.1.12
